Organism: Manihot esculenta
Source: MapMan bin assignment (MapMan store resource 540)

Genes assigned to this bin (2):
- LOC110603182 (conserved oligomeric Golgi complex subunit 3)
- LOC110612174 (conserved oligomeric Golgi complex subunit 3)

MapMan bin: Vesicle trafficking > retrograde trafficking > vesicle tethering > COG tethering complex > component COG3
Identifier: 22.2.3.1.3
Parent bin: Vesicle trafficking > retrograde trafficking > vesicle tethering > COG tethering complex
